Organism: Leminorella richardii. Proteins placed by automatic annotation (unreviewed entries).

Sub-pathway: 4-methyl-5-(2-phosphoethyl)-thiazole from 5-(2-hydroxyethyl)-4-methylthiazole
Step 1 of 1: hydroxyethylthiazole kinase (EC 2.7.1.50). Genes: thiM (NCTC12151_00959, A0A2X4UB21)
  5-(2-hydroxyethyl)-4-methylthiazole + ATP = 4-methyl-5-(2-phosphooxyethyl)-thiazole + ADP + H(+) [RHEA:24212]

Sub-pathway: thiamine diphosphate from thiamine phosphate
Step 1 of 1: thiamine-phosphate kinase (EC 2.7.4.16). Genes: thiL (NCTC12151_02362, A0A2X4UTP4)
  thiamine phosphate + ATP = thiamine diphosphate + ADP [RHEA:15913]

Not placed at a step:
Member: tRNA uracil 4-sulfurtransferase (EC 2.8.1.4). Genes: thiI (NCTC12151_02357, A0A2X4V4V4)
  [ThiI sulfur-carrier protein]-S-sulfanyl-L-cysteine + a uridine in tRNA + 2 reduced [2Fe-2S]-[ferredoxin] + ATP + H(+) = [ThiI sulfur-carrier protein]-L-cysteine + a 4-thiouridine in tRNA + 2 oxidized [2Fe-2S]-[ferredoxin] + AMP + diphosphate [RHEA:24176]
  [ThiS sulfur-carrier protein]-C-terminal Gly-Gly-AMP + S-sulfanyl-L-cysteinyl-[cysteine desulfurase] + AH2 = [ThiS sulfur-carrier protein]-C-terminal-Gly-aminoethanethioate + L-cysteinyl-[cysteine desulfurase] + A + AMP + 2 H(+) [RHEA:43340]
Member: phosphomethylpyrimidine synthase (EC 4.1.99.17). Genes: thiC (NCTC12151_00411, A0A2X4UIC8)
  5-amino-1-(5-phospho-beta-D-ribosyl)imidazole + S-adenosyl-L-methionine = 4-amino-2-methyl-5-(phosphooxymethyl)pyrimidine + CO + 5'-deoxyadenosine + formate + L-methionine + 3 H(+) [RHEA:24840]
Member: thiazole synthase (EC 2.8.1.10). Genes: thiG (NCTC12151_00407, A0A2X4U5U9)
  [ThiS sulfur-carrier protein]-C-terminal-Gly-aminoethanethioate + 2-iminoacetate + 1-deoxy-D-xylulose 5-phosphate = [ThiS sulfur-carrier protein]-C-terminal Gly-Gly + 2-[(2R,5Z)-2-carboxy-4-methylthiazol-5(2H)-ylidene]ethyl phosphate + 2 H2O + H(+) [RHEA:26297]
Other members. Genes: thiD (NCTC12151_00960, A0A2X4UMW0)

Pathway: thiamine diphosphate biosynthesis (cofactor biosynthesis) in Leminorella richardii.
